Thiamine diphosphate biosynthesis in Lentzea jiangxiensis

Class: Cofactor biosynthesis. Proteins placed by automatic annotation (unreviewed entries).

Sub-pathway: 4-amino-2-methyl-5-diphosphomethylpyrimidine from 5-amino-1-(5-phospho-D-ribosyl)imidazole
Step 2 of 3: hydroxymethylpyrimidine kinase (EC 2.7.1.49); phosphooxymethylpyrimidine kinase (EC 2.7.4.7). Genes: SAMN05421507_104248 (A0A1H0N4B3)
  4-amino-5-hydroxymethyl-2-methylpyrimidine + ATP = 4-amino-2-methyl-5-(phosphooxymethyl)pyrimidine + ADP + H(+) [RHEA:23096]
  4-amino-2-methyl-5-(phosphooxymethyl)pyrimidine + ATP = 4-amino-2-methyl-5-(diphosphooxymethyl)pyrimidine + ADP [RHEA:19893]

Sub-pathway: thiamine phosphate from 4-amino-2-methyl-5-diphosphomethylpyrimidine and 4-methyl-5-(2-phosphoethyl)-thiazole
Step 1 of 1: thiamine phosphate synthase (EC 2.5.1.3). Genes: thiE (SAMN05421507_104255, A0A1H0N4R4)
  4-methyl-5-(2-phosphooxyethyl)-thiazole + 4-amino-2-methyl-5-(diphosphooxymethyl)pyrimidine + H(+) = thiamine phosphate + diphosphate [RHEA:22328]
  2-[(2R,5Z)-2-carboxy-4-methylthiazol-5(2H)-ylidene]ethyl phosphate + 4-amino-2-methyl-5-(diphosphooxymethyl)pyrimidine + 2 H(+) = thiamine phosphate + CO2 + diphosphate [RHEA:47844]
  2-(2-carboxy-4-methylthiazol-5-yl)ethyl phosphate + 4-amino-2-methyl-5-(diphosphooxymethyl)pyrimidine + 2 H(+) = thiamine phosphate + CO2 + diphosphate [RHEA:47848]

Sub-pathway: thiamine diphosphate from thiamine phosphate
Step 1 of 1: thiamine-phosphate kinase (EC 2.7.4.16). Genes: thiL (SAMN05421507_1011000, A0A1H0FZJ2), thiL (SAMN05421507_104529, A0A1H0NTG3)
  thiamine phosphate + ATP = thiamine diphosphate + ADP [RHEA:15913]

Not placed at a step:
Member: phosphomethylpyrimidine synthase (EC 4.1.99.17). Genes: thiC (SAMN05421507_104247, A0A1H0N448)
  5-amino-1-(5-phospho-beta-D-ribosyl)imidazole + S-adenosyl-L-methionine = 4-amino-2-methyl-5-(phosphooxymethyl)pyrimidine + CO + 5'-deoxyadenosine + formate + L-methionine + 3 H(+) [RHEA:24840]
Member: thiazole synthase (EC 2.8.1.10). Genes: thiG (SAMN05421507_104251, A0A1H0N4H2)
  [ThiS sulfur-carrier protein]-C-terminal-Gly-aminoethanethioate + 2-iminoacetate + 1-deoxy-D-xylulose 5-phosphate = [ThiS sulfur-carrier protein]-C-terminal Gly-Gly + 2-[(2R,5Z)-2-carboxy-4-methylthiazol-5(2H)-ylidene]ethyl phosphate + 2 H2O + H(+) [RHEA:26297]
